Pantothenate/CoA biosynthesis in Janibacter indicus YFY001

Genome GCF_001889125.1 (Actinomycetota); 9 of 13 orthologous groups present.

- PanB, Ketopantoate hydroxymethyltransferase (COG0413; EC 2.1.2.11): ASJ30_RS09160 (WP_072624825.1, 284 aa)
- PanE, Ketopantoate reductase (COG1893; EC 1.1.1.169): ASJ30_RS14320 (WP_205703069.1, 345 aa)
- PanD, Aspartate 1-decarboxylase (COG0853; EC 4.1.1.11): ASJ30_RS12905 (WP_072625447.1, 146 aa)
- GadA, Aspartate 1-decarboxylase (COG0076; EC 4.1.1.11): ASJ30_RS00635 (WP_236953408.1, 502 aa), ASJ30_RS01815 (WP_236953416.1, 452 aa), ASJ30_RS17705 (WP_072625594.1, 503 aa)
- PanC, Pantothenate synthetase (pantoate--beta-alanine ligase, AMP-forming) (COG0414; EC 6.3.2.1): ASJ30_RS12910 (WP_072625448.1, 294 aa)
- CoaA, Pantothenate kinase (COG1072; EC 2.7.1.33): ASJ30_RS12215 (WP_072625330.1, 321 aa)
- CoaBC, Phosphopantothenoylcysteine synthetase (COG0452; EC 4.1.1.36;EC 6.3.2.5): ASJ30_RS08725 (WP_072624751.1, 418 aa)
- CoaD, Phosphopantetheine adenylyltransferase (COG0669; EC 2.7.7.3): ASJ30_RS04900 (WP_072624106.1, 160 aa)
- CoaE, Dephospho-CoA kinase (COG0237; EC 2.7.1.24): ASJ30_RS08460 (WP_072624703.1, 402 aa)
Not found in this genome: aPPS (COG1701), PanK (COG5146), PoK (COG1829), CAB4 (COG1019)
